One subsystem of EMBL GEMs Mycobacterium genavense ATCC 51234, a genome-scale metabolic model of Mycobacterium genavense ATCC 51234: 3 reactions and 2 genes.
The model file names no subsystems; reactions are grouped by the subsystem or pathway that their identifiers have in BiGG, VMH, KEGG or MetaCyc, so a group may be only a fragment of its pathway.

reaction | equation | compartment | EC | gene rule | PMID
FMN reductase  NADPH dependent | FMN + H+ + NADPH → NADP+ + Flavin mononucleotide reduced | cytosol | - | - | -
NADH dehydrogenase  Menaquinone 7  no proton | H+ + NADH + Menaquinone 7 → NAD+ + Menaquinol 7 | cytosol | - | WP_025737077.1 or WP_025737110.1 | -
Nitrate reductase | 2 H+ [cytosol] + Nitrate [cytosol] + Menaquinol 7 [cytosol] → H2O [cytosol] + Nitrite [cytosol] + 2 H+ [extracellular space] + Menaquinone 7 [cytosol] | several | - | - | -

Subsystem: Membrane bioenergetics